Pathway: Homologous recombination - Thermincola carboxydiphila
KEGG pathway tjr03440
Organism: Thermincola carboxydiphila (Prokaryotes > Bacteria > Clostridia > Thermincola)
The steps and any description are KEGG's general ones. This genome's genes are matched to them by orthology.
Class: Genetic Information Processing > Replication and repair

Genes
* TherJR_1205: single-stranded-DNA-specific exonuclease RecJ [K07462; EC 3.1.-.-]
* TherJR_2978: single-strand binding protein [K03111]
* TherJR_0004: DNA replication and repair protein RecF [K03629]
* TherJR_2406: DNA repair protein RecO [K03584]
* TherJR_0070: recombination protein RecR [K06187]
* TherJR_1277: recA protein [K03553]
* TherJR_0963: DNA polymerase I [K02335; EC 2.7.7.7]
* TherJR_1181: Holliday junction DNA helicase RuvA [K03550]
* TherJR_1182: Holliday junction DNA helicase RuvB [K03551; EC 5.6.2.4]
* TherJR_1180: crossover junction endodeoxyribonuclease RuvC [K01159; EC 3.1.21.10]
* TherJR_2099: ATP-dependent DNA helicase RecG [K03655; EC 5.6.2.4]
* TherJR_1081: putative transcriptional regulator [K03655; EC 5.6.2.4]
* TherJR_0537: helicase, RecD/TraA family [K03581; EC 3.1.11.5]
* TherJR_2331: DNA polymerase III, alpha subunit [K02337; EC 2.7.7.7]
* TherJR_1371: DNA polymerase III, alpha subunit [K03763; EC 2.7.7.7]
* TherJR_0002: DNA polymerase III, beta subunit [K02338; EC 2.7.7.7]
* TherJR_0068: DNA polymerase III, subunits gamma and tau [K02343; EC 2.7.7.7]
* TherJR_2462: DNA polymerase III, delta subunit [K02340; EC 2.7.7.7]
* TherJR_0087: DNA polymerase III, delta prime subunit [K02341; EC 2.7.7.7]
* TherJR_1798: primosomal protein N' [K04066; EC 5.6.2.4]
